Roseitalea-porphyridii (paromita98/RECONSTRUCTION-OF-GENOME-SCALE-METABOLIC-MODEL), a genome-scale metabolic model of Roseitalea porphyridii: subsystems with one or two reactions (part 1 of 5)

pyruvate fermentation to acetoin III
- H+ + Pyruvate + TPP -> CO2 + 2-Hydroxyethyl-ThPP in the cytosol. pyruvate:thiamin diphosphate acetaldehydetransferase (decarboxylating) (EC 2.2.1.6, 4.1.3.18), encoded by (NZ_CP036532_1_2675862_2674126 or NZ_CP036532_1_3106745_3105153) and NZ_CP036532_1_907990_908997.

acetaldehyde biosynthesis II
- H+ + Pyruvate + TPP -> CO2 + 2-Hydroxyethyl-ThPP in the cytosol. pyruvate:thiamin diphosphate acetaldehydetransferase (decarboxylating) (EC 2.2.1.6, 4.1.3.18), encoded by (NZ_CP036532_1_2675862_2674126 or NZ_CP036532_1_3106745_3105153) and NZ_CP036532_1_907990_908997.

alkylnitronates degradation
- O2 + 2 2-Nitropropane -> 2 H+ + 2 Nitrite + 2 Acetone in the cytosol. 2-Nitropropane:oxygen 2-oxidoreductase (EC 1.13.12.16, 1.13.11.32), encoded by NZ_CP036532_1_416007_416933.

BACTERIOFERRITIN-PWY
- 4 H+ + O2 + 4 Fe2+ -> 2 H2O + 4 fe3 in the cytosol. Fe(II):oxygen oxidoreductase (EC 1.16.3.1), no gene assigned.

arsenite oxidation I (respiratory)
- 4 H+ + O2 + 4 Cytochrome c2+ -> 2 H2O + 4 Cytochrome c3+ in the cytosol. Ferrocytochrome-c:oxygen oxidoreductase (EC 1.9.3.1), encoded by (NZ_CP036532_1_1002372_1003976 or NZ_CP036532_1_2460455_2462020 or NZ_CP036532_1_590749_589046) and NZ_CP036532_1_1005845_1006720 and NZ_CP036532_1_2462137_2462811.

arsenite to oxygen electron transfer (via azurin)
- 4 H+ + O2 + 4 Cytochrome c2+ -> 2 H2O + 4 Cytochrome c3+ in the cytosol. Ferrocytochrome-c:oxygen oxidoreductase (EC 1.9.3.1), encoded by (NZ_CP036532_1_1002372_1003976 or NZ_CP036532_1_2460455_2462020 or NZ_CP036532_1_590749_589046) and NZ_CP036532_1_1005845_1006720 and NZ_CP036532_1_2462137_2462811.

NADPH to cytochrome c oxidase via plastocyanin
- 4 H+ + O2 + 4 Cytochrome c2+ -> 2 H2O + 4 Cytochrome c3+ in the cytosol. Ferrocytochrome-c:oxygen oxidoreductase (EC 1.9.3.1), encoded by (NZ_CP036532_1_1002372_1003976 or NZ_CP036532_1_2460455_2462020 or NZ_CP036532_1_590749_589046) and NZ_CP036532_1_1005845_1006720 and NZ_CP036532_1_2462137_2462811.
- H+ + NADP + 2 Reducedferredoxin -> NADPH + 2 Oxidizedferredoxin in the cytosol. Ferredoxin:NADP+ oxidoreductase (EC 1.18.1.2, 1.6.7.1), encoded by NZ_CP036532_1_1029968_1029153.

dipyrromethane cofactor biosynthesis
- H2O + 4 Porphobilinogen -> 4 NH3 + Hydroxymethylbilane in the cytosol. porphobilinogen:(4-[2-carboxyethyl]-3-[carboxymethyl]pyrrol-2-yl)methyltransferase (hydrolysing) (EC 2.5.1.61, 4.3.1.8), encoded by NZ_CP036532_1_3459867_3458968.

PWY2B4Q-9
- H2O + ATP -> Phosphate + H+ + ADP in the cytosol. ATP phosphohydrolase (protein-secreting) (EC 7.1.2.2, 3.6.3.14), encoded by NZ_CP036532_1_3359788_3361308 or NZ_CP036532_1_3384736_3383213 or NZ_CP036532_1_2027939_2026866 or NZ_CP036532_1_2214343_2213303 or NZ_CP036532_1_268346_266868 or NZ_CP036532_1_2923051_2921999 or NZ_CP036532_1_2980533_2982134 or NZ_CP036532_1_407909_407160 or NZ_CP036532_1_642434_641370.

arsenate detoxification III (mycothiol)
- H2O + ATP -> Phosphate + H+ + ADP in the cytosol. ATP phosphohydrolase (protein-secreting) (EC 7.1.2.2, 3.6.3.14), encoded by NZ_CP036532_1_3359788_3361308 or NZ_CP036532_1_3384736_3383213 or NZ_CP036532_1_2027939_2026866 or NZ_CP036532_1_2214343_2213303 or NZ_CP036532_1_268346_266868 or NZ_CP036532_1_2923051_2921999 or NZ_CP036532_1_2980533_2982134 or NZ_CP036532_1_407909_407160 or NZ_CP036532_1_642434_641370.
- H2O [cytosol] + ATP [cytosol] + fe3 [extracellular space] -> Phosphate [cytosol] + H+ [cytosol] + fe3 [cytosol] + ADP [cytosol]. ATP phosphohydrolase (ferric-ion-transporting) (EC 3.6.3.30, 7.2.2.e), encoded by NZ_CP036532_1_1259681_1258983 or NZ_CP036532_1_1312325_1314073 or NZ_CP036532_1_1499958_1501994 or NZ_CP036532_1_1605179_1604133 or NZ_CP036532_1_2256544_2254118 or NZ_CP036532_1_2511203_2509614 or NZ_CP036532_1_3177628_3175706 or NZ_CP036532_1_3329330_3330385 or NZ_CP036532_1_3399577_3397775.

oleandomycin activation/inactivation
- H2O + ATP -> Phosphate + H+ + ADP in the cytosol. ATP phosphohydrolase (protein-secreting) (EC 7.1.2.2, 3.6.3.14), encoded by NZ_CP036532_1_3359788_3361308 or NZ_CP036532_1_3384736_3383213 or NZ_CP036532_1_2027939_2026866 or NZ_CP036532_1_2214343_2213303 or NZ_CP036532_1_268346_266868 or NZ_CP036532_1_2923051_2921999 or NZ_CP036532_1_2980533_2982134 or NZ_CP036532_1_407909_407160 or NZ_CP036532_1_642434_641370.
- H2O [cytosol] + ATP [cytosol] + Puromycin [cytosol] -> Phosphate [cytosol] + H+ [cytosol] + ADP [cytosol] + Puromycin [extracellular space]. xenobiotic-transporting ATPase (EC 7.6.2.2, 3.6.3.44), encoded by NZ_CP036532_1_268346_266868 or NZ_CP036532_1_2980533_2982134.

arsenate detoxification II
- H2O + ATP -> Phosphate + H+ + ADP in the cytosol. ATP phosphohydrolase (protein-secreting) (EC 7.1.2.2, 3.6.3.14), encoded by NZ_CP036532_1_3359788_3361308 or NZ_CP036532_1_3384736_3383213 or NZ_CP036532_1_2027939_2026866 or NZ_CP036532_1_2214343_2213303 or NZ_CP036532_1_268346_266868 or NZ_CP036532_1_2923051_2921999 or NZ_CP036532_1_2980533_2982134 or NZ_CP036532_1_407909_407160 or NZ_CP036532_1_642434_641370.
- H2O [cytosol] + ATP [cytosol] + fe3 [extracellular space] -> Phosphate [cytosol] + H+ [cytosol] + fe3 [cytosol] + ADP [cytosol]. ATP phosphohydrolase (ferric-ion-transporting) (EC 3.6.3.30, 7.2.2.e), encoded by NZ_CP036532_1_1259681_1258983 or NZ_CP036532_1_1312325_1314073 or NZ_CP036532_1_1499958_1501994 or NZ_CP036532_1_1605179_1604133 or NZ_CP036532_1_2256544_2254118 or NZ_CP036532_1_2511203_2509614 or NZ_CP036532_1_3177628_3175706 or NZ_CP036532_1_3329330_3330385 or NZ_CP036532_1_3399577_3397775.

roxarsone degradation I
- H2O + ATP -> Phosphate + H+ + ADP in the cytosol. ATP phosphohydrolase (protein-secreting) (EC 7.1.2.2, 3.6.3.14), encoded by NZ_CP036532_1_3359788_3361308 or NZ_CP036532_1_3384736_3383213 or NZ_CP036532_1_2027939_2026866 or NZ_CP036532_1_2214343_2213303 or NZ_CP036532_1_268346_266868 or NZ_CP036532_1_2923051_2921999 or NZ_CP036532_1_2980533_2982134 or NZ_CP036532_1_407909_407160 or NZ_CP036532_1_642434_641370.
- H2O [cytosol] + ATP [cytosol] + fe3 [extracellular space] -> Phosphate [cytosol] + H+ [cytosol] + fe3 [cytosol] + ADP [cytosol]. ATP phosphohydrolase (ferric-ion-transporting) (EC 3.6.3.30, 7.2.2.e), encoded by NZ_CP036532_1_1259681_1258983 or NZ_CP036532_1_1312325_1314073 or NZ_CP036532_1_1499958_1501994 or NZ_CP036532_1_1605179_1604133 or NZ_CP036532_1_2256544_2254118 or NZ_CP036532_1_2511203_2509614 or NZ_CP036532_1_3177628_3175706 or NZ_CP036532_1_3329330_3330385 or NZ_CP036532_1_3399577_3397775.

PWY-8421
- H2O + ATP -> Phosphate + H+ + ADP in the cytosol. ATP phosphohydrolase (protein-secreting) (EC 7.1.2.2, 3.6.3.14), encoded by NZ_CP036532_1_3359788_3361308 or NZ_CP036532_1_3384736_3383213 or NZ_CP036532_1_2027939_2026866 or NZ_CP036532_1_2214343_2213303 or NZ_CP036532_1_268346_266868 or NZ_CP036532_1_2923051_2921999 or NZ_CP036532_1_2980533_2982134 or NZ_CP036532_1_407909_407160 or NZ_CP036532_1_642434_641370.

PWY-8422
- H2O + ATP -> Phosphate + H+ + ADP in the cytosol. ATP phosphohydrolase (protein-secreting) (EC 7.1.2.2, 3.6.3.14), encoded by NZ_CP036532_1_3359788_3361308 or NZ_CP036532_1_3384736_3383213 or NZ_CP036532_1_2027939_2026866 or NZ_CP036532_1_2214343_2213303 or NZ_CP036532_1_268346_266868 or NZ_CP036532_1_2923051_2921999 or NZ_CP036532_1_2980533_2982134 or NZ_CP036532_1_407909_407160 or NZ_CP036532_1_642434_641370.

PWY-8423
- H2O + ATP -> Phosphate + H+ + ADP in the cytosol. ATP phosphohydrolase (protein-secreting) (EC 7.1.2.2, 3.6.3.14), encoded by NZ_CP036532_1_3359788_3361308 or NZ_CP036532_1_3384736_3383213 or NZ_CP036532_1_2027939_2026866 or NZ_CP036532_1_2214343_2213303 or NZ_CP036532_1_268346_266868 or NZ_CP036532_1_2923051_2921999 or NZ_CP036532_1_2980533_2982134 or NZ_CP036532_1_407909_407160 or NZ_CP036532_1_642434_641370.

PI-ABC-TRANS
- H2O + ATP -> Phosphate + H+ + ADP in the cytosol. ATP phosphohydrolase (protein-secreting) (EC 7.1.2.2, 3.6.3.14), encoded by NZ_CP036532_1_3359788_3361308 or NZ_CP036532_1_3384736_3383213 or NZ_CP036532_1_2027939_2026866 or NZ_CP036532_1_2214343_2213303 or NZ_CP036532_1_268346_266868 or NZ_CP036532_1_2923051_2921999 or NZ_CP036532_1_2980533_2982134 or NZ_CP036532_1_407909_407160 or NZ_CP036532_1_642434_641370.
- H2O [cytosol] + ATP [cytosol] + Phosphate [extracellular space] -> 2 Phosphate [cytosol] + H+ [cytosol] + ADP [cytosol]. phosphate-transporting ATPase (EC 7.3.2.1, 3.6.3.27), encoded by NZ_CP036532_1_2214334_2213369 or NZ_CP036532_1_2954053_2953058 or NZ_CP036532_1_407909_407160.

NA-F0F1ATPSYN
- H2O + ATP -> Phosphate + H+ + ADP in the cytosol. ATP phosphohydrolase (protein-secreting) (EC 7.1.2.2, 3.6.3.14), encoded by NZ_CP036532_1_3359788_3361308 or NZ_CP036532_1_3384736_3383213 or NZ_CP036532_1_2027939_2026866 or NZ_CP036532_1_2214343_2213303 or NZ_CP036532_1_268346_266868 or NZ_CP036532_1_2923051_2921999 or NZ_CP036532_1_2980533_2982134 or NZ_CP036532_1_407909_407160 or NZ_CP036532_1_642434_641370.
- Phosphate [cytosol] + H+ [cytosol] + ADP [cytosol] + 4 Na+ [extracellular space] -> H2O [cytosol] + ATP [cytosol] + 4 Na+ [cytosol]. Na+ F1FO ATP synthase (EC 7.2.2.1, 3.6.3.15), encoded by NZ_CP036532_1_3359788_3361254 or NZ_CP036532_1_3384736_3383213.

iron reduction and absorption
- 2 fe3 + NADH -> H+ + 2 Fe2+ + NAD in the cytosol. Fe2+:NAD+ oxidoreductase (EC 1.16.1.7), no gene assigned.

L-glutamate biosynthesis IV
- NAD + 2 L-Glutamate <-> H+ + NADH + 2-Oxoglutarate + L-Glutamine in the cytosol. L-glutamate:NAD+ oxidoreductase (transaminating) (EC 1.4.1.14), encoded by (NZ_CP036532_1_2376270_2374945 or NZ_CP036532_1_3015206_3013749) and NZ_CP036532_1_3020937_3016342.

glutathione-peroxide redox reactions
- NAD + 2 GSH <-> H+ + NADH + Oxidized glutathione in the cytosol. glutathione:NAD+ oxidoreductase (EC 1.8.1.7, 1.6.4.2), encoded by NZ_CP036532_1_2203680_2202325.
- 2 GSH + NADP <-> H+ + Oxidized glutathione + NADPH in the cytosol. glutathione:NADP+ oxidoreductase (EC 1.8.1.7, 1.6.4.2), encoded by NZ_CP036532_1_2203680_2202325.

L-glutamine degradation II
- H+ + 2-Oxoglutarate + L-Glutamine + NADPH -> 2 L-Glutamate + NADP in the cytosol. L-Glutamate:NADP+ oxidoreductase (transaminating) (EC 1.4.1.13, 2.6.1.53), encoded by (NZ_CP036532_1_2376270_2374945 or NZ_CP036532_1_3015206_3013749) and NZ_CP036532_1_3020937_3016342.

urea degradation II
- H2O + 2 H+ + Urea -> CO2 + 2 NH3 in the cytosol. Urea amidohydrolase (EC 3.5.1.5), encoded by NZ_CP036532_1_2492454_2494163.

cyanate degradation
- H+ + H2CO3 <-> H2O + CO2 in the cytosol. carbonate hydro-lyase (carbon-dioxide-forming) (EC 4.2.1.1), encoded by NZ_CP036532_1_1494043_1495233 and NZ_CP036532_1_1502157_1503080 and NZ_CP036532_1_1506849_1508132.

CO2 fixation into oxaloacetate (anaplerotic)
- H+ + H2CO3 <-> H2O + CO2 in the cytosol. carbonate hydro-lyase (carbon-dioxide-forming) (EC 4.2.1.1), encoded by NZ_CP036532_1_1494043_1495233 and NZ_CP036532_1_1502157_1503080 and NZ_CP036532_1_1506849_1508132.
- H2O + CO2 + Phosphoenolpyruvate -> Phosphate + H+ + Oxaloacetate in the cytosol. phosphate:oxaloacetate carboxy-lyase (adding phosphate;phosphoenolpyruvate-forming) (EC 4.1.1.31), no gene assigned.

NAD biosynthesis III (from nicotinamide)
- ATP + Nicotinamide ribonucleotide <-> PPi + NAD in the cytosol. ATP:nicotinamide-nucleotide adenylyltransferase (EC 2.7.7.18), no gene assigned.
- ATP + Nicotinate ribonucleotide <-> PPi + Deamido-NAD in the cytosol. ATP:nicotinamide-nucleotide adenylyltransferase (EC 2.7.7.18), no gene assigned.

NAD salvage pathway IV (from nicotinamide riboside)
- ATP + Nicotinamide ribonucleotide <-> PPi + NAD in the cytosol. ATP:nicotinamide-nucleotide adenylyltransferase (EC 2.7.7.18), no gene assigned.
- ATP + Nicotinate ribonucleotide <-> PPi + Deamido-NAD in the cytosol. ATP:nicotinamide-nucleotide adenylyltransferase (EC 2.7.7.18), no gene assigned.

guadinomine B biosynthesis
- H2O + CO2 + NH3 + 2 ATP -> Phosphate + 3 H+ + 2 ADP + Carbamoylphosphate in the cytosol. Carbon-dioxide:ammonia ligase (ADP-forming,carbamate-phosphorylating) (EC 6.3.4.16, 2.7.2.5), encoded by NZ_CP036532_1_1050653_1047240.

flavin biosynthesis IV (mammalian)
- Riboflavin + ATP -> H+ + ADP + FMN in the cytosol. ATP:riboflavin 5'-phosphotransferase (EC 2.7.1.26), no gene assigned.
- ATP + FMN <-> PPi + FAD in the cytosol. ATP:FMN adenylyltransferase (EC 2.7.7.2), no gene assigned.

ethylene biosynthesis I (plants)
- H2O + ATP + L-Methionine -> PPi + Phosphate + H+ + S-Adenosyl-L-methionine in the cytosol. ATP:L-methionine S-adenosyltransferase (EC 2.5.1.6, 2.4.2.13), encoded by NZ_CP036532_1_662379_663638.
- H2O + ATP + Selenomethionine -> PPi + Phosphate + H+ + Se-Adenosylselenomethionine in the cytosol. ATP:L-selenomethione S-adenosyltransferase (EC 2.5.1.6, 2.4.2.13), encoded by NZ_CP036532_1_662379_663638.

L-methionine degradation I (to L-homocysteine)
- H2O + ATP + L-Methionine -> PPi + Phosphate + H+ + S-Adenosyl-L-methionine in the cytosol. ATP:L-methionine S-adenosyltransferase (EC 2.5.1.6, 2.4.2.13), encoded by NZ_CP036532_1_662379_663638.
- H2O + ATP + Selenomethionine -> PPi + Phosphate + H+ + Se-Adenosylselenomethionine in the cytosol. ATP:L-selenomethione S-adenosyltransferase (EC 2.5.1.6, 2.4.2.13), encoded by NZ_CP036532_1_662379_663638.

2'-deoxymugineic acid phytosiderophore biosynthesis
- H2O + ATP + L-Methionine -> PPi + Phosphate + H+ + S-Adenosyl-L-methionine in the cytosol. ATP:L-methionine S-adenosyltransferase (EC 2.5.1.6, 2.4.2.13), encoded by NZ_CP036532_1_662379_663638.
- H2O + ATP + Selenomethionine -> PPi + Phosphate + H+ + Se-Adenosylselenomethionine in the cytosol. ATP:L-selenomethione S-adenosyltransferase (EC 2.5.1.6, 2.4.2.13), encoded by NZ_CP036532_1_662379_663638.

S-adenosyl-L-methionine biosynthesis
- H2O + ATP + L-Methionine -> PPi + Phosphate + H+ + S-Adenosyl-L-methionine in the cytosol. ATP:L-methionine S-adenosyltransferase (EC 2.5.1.6, 2.4.2.13), encoded by NZ_CP036532_1_662379_663638.
- H2O + ATP + Selenomethionine -> PPi + Phosphate + H+ + Se-Adenosylselenomethionine in the cytosol. ATP:L-selenomethione S-adenosyltransferase (EC 2.5.1.6, 2.4.2.13), encoded by NZ_CP036532_1_662379_663638.

spermine biosynthesis
- H+ + S-Adenosyl-L-methionine -> CO2 + S-Adenosylmethioninamine in the cytosol. S-adenosyl-L-methionine carboxy-lyase [(5-deoxy-5-adenosyl)(3-aminopropyl)methylsulfonium-forming] (EC 4.1.1.50), no gene assigned.
- S-Adenosylmethioninamine + Spermidine <-> H+ + 5-Methylthioadenosine + Spermine in the cytosol. S-adenosylmethioninamine:spermidine 3-aminopropyltransferase (EC 2.5.1.16), encoded by NZ_CP036532_1_3483217_3482384.

aminopropylcadaverine biosynthesis
- H+ + S-Adenosyl-L-methionine -> CO2 + S-Adenosylmethioninamine in the cytosol. S-adenosyl-L-methionine carboxy-lyase [(5-deoxy-5-adenosyl)(3-aminopropyl)methylsulfonium-forming] (EC 4.1.1.50), no gene assigned.
- H+ + L-Lysine -> CO2 + Cadaverine in the cytosol. L-lysine carboxy-lyase (cadaverine-forming) (EC 4.1.1.18), no gene assigned.

spermidine biosynthesis III
- H+ + S-Adenosyl-L-methionine -> CO2 + S-Adenosylmethioninamine in the cytosol. S-adenosyl-L-methionine carboxy-lyase [(5-deoxy-5-adenosyl)(3-aminopropyl)methylsulfonium-forming] (EC 4.1.1.50), no gene assigned.
- H+ + L-Arginine -> CO2 + Agmatine in the cytosol. L-arginine carboxy-lyase (agmatine-forming) (EC 4.1.1.19), no gene assigned.

adenosine nucleotides degradation III
- H2O + AMP -> ribose-5-phosphate + Adenine in the cytosol. AMP phosphoribohydrolase (EC 3.2.2.4), encoded by NZ_CP036532_1_1171115_1169694.
- H2O + AMP -> Adenine + alpha-D-Ribose 5-phosphate in the cytosol. AMP phosphoribohydrolase (EC 3.2.2.4), encoded by NZ_CP036532_1_1171115_1169694.

L-lactaldehyde degradation (aerobic)
- H2O + NAD + 2-Oxopropanal -> 2 H+ + Pyruvate + NADH in the cytosol. Pyruvaldehyde:NAD+ oxidoreductase (EC 1.2.1.22), encoded by NZ_CP036532_1_1265265_1263970 or NZ_CP036532_1_2038252_2039673 or NZ_CP036532_1_2249264_2247795 or NZ_CP036532_1_2904994_2906442 or NZ_CP036532_1_3247791_3246301 or NZ_CP036532_1_3283739_3282312 or NZ_CP036532_1_577735_579153 or NZ_CP036532_1_674106_675512 or NZ_CP036532_1_830652_829303.
- H2O + NAD + L-Lactaldehyde -> 2 H+ + NADH + L-Lactate in the cytosol. (S)-lactaldehyde:NAD+ oxidoreductase (EC 1.2.1.21), encoded by NZ_CP036532_1_1265265_1263970 or NZ_CP036532_1_2038252_2039673 or NZ_CP036532_1_2249264_2247795 or NZ_CP036532_1_2904994_2906442 or NZ_CP036532_1_3247791_3246301 or NZ_CP036532_1_3283739_3282312 or NZ_CP036532_1_577735_579153 or NZ_CP036532_1_674106_675512 or NZ_CP036532_1_830652_829303.

lactate biosynthesis (archaea)
- H2O + NAD + 2-Oxopropanal -> 2 H+ + Pyruvate + NADH in the cytosol. Pyruvaldehyde:NAD+ oxidoreductase (EC 1.2.1.22), encoded by NZ_CP036532_1_1265265_1263970 or NZ_CP036532_1_2038252_2039673 or NZ_CP036532_1_2249264_2247795 or NZ_CP036532_1_2904994_2906442 or NZ_CP036532_1_3247791_3246301 or NZ_CP036532_1_3283739_3282312 or NZ_CP036532_1_577735_579153 or NZ_CP036532_1_674106_675512 or NZ_CP036532_1_830652_829303.
- H2O + NAD + L-Lactaldehyde -> 2 H+ + NADH + L-Lactate in the cytosol. (S)-lactaldehyde:NAD+ oxidoreductase (EC 1.2.1.21), encoded by NZ_CP036532_1_1265265_1263970 or NZ_CP036532_1_2038252_2039673 or NZ_CP036532_1_2249264_2247795 or NZ_CP036532_1_2904994_2906442 or NZ_CP036532_1_3247791_3246301 or NZ_CP036532_1_3283739_3282312 or NZ_CP036532_1_577735_579153 or NZ_CP036532_1_674106_675512 or NZ_CP036532_1_830652_829303.

methylglyoxal degradation VII
- H2O + NAD + 2-Oxopropanal -> 2 H+ + Pyruvate + NADH in the cytosol. Pyruvaldehyde:NAD+ oxidoreductase (EC 1.2.1.22), encoded by NZ_CP036532_1_1265265_1263970 or NZ_CP036532_1_2038252_2039673 or NZ_CP036532_1_2249264_2247795 or NZ_CP036532_1_2904994_2906442 or NZ_CP036532_1_3247791_3246301 or NZ_CP036532_1_3283739_3282312 or NZ_CP036532_1_577735_579153 or NZ_CP036532_1_674106_675512 or NZ_CP036532_1_830652_829303.
- H2O + NAD + D-Lactaldehyde -> 2 H+ + NADH + D-Lactate in the cytosol. (R)-Lactaldehyde:NAD+ 2-oxidoreductase (EC 1.2.1.47), encoded by NZ_CP036532_1_1265301_1263973 or NZ_CP036532_1_2038252_2039673 or NZ_CP036532_1_2249264_2247795 or NZ_CP036532_1_3247791_3246301 or NZ_CP036532_1_3283718_3282306 or NZ_CP036532_1_577735_579153 or NZ_CP036532_1_674109_675506 or NZ_CP036532_1_830646_829276 or NZ_CP036532_1_900495_899035.

L-malate degradation II
- NAD + L-Malate -> CO2 + Pyruvate + NADH in the cytosol. (S)-malate:NAD+ oxidoreductase (decarboxylating) (EC 1.1.1.38), encoded by NZ_CP036532_1_2189627_2190799 or NZ_CP036532_1_625217_626428.
- H+ + Oxaloacetate -> CO2 + Pyruvate in the cytosol. oxaloacetate carboxy-lyase (pyruvate-forming) (EC 1.1.1.40), encoded by NZ_CP036532_1_3471193_3473034 or NZ_CP036532_1_2189591_2190793 or NZ_CP036532_1_625217_626428.

D-malate degradation
- NAD + D-Malate -> CO2 + Pyruvate + NADH in the cytosol. (R)-Malate:NAD+ oxidoreductase (decarboxylating) (EC 1.1.1.83), no gene assigned.

2-aminoethylphosphonate degradation I
- NAD + CoA + Acetaldehyde <-> H+ + NADH + Acetyl-CoA in the cytosol. acetaldehyde:NAD+ oxidoreductase (CoA-acetylating) (EC 1.2.1.10), no gene assigned.
- NAD + CoA + Butanal <-> H+ + NADH + Butyryl-CoA in the cytosol. butanal:NAD+ oxidoreductase (CoA-acylating) (EC 1.2.1.10), no gene assigned.

2-hydroxypenta-2,4-dienoate degradation
- NAD + CoA + Acetaldehyde <-> H+ + NADH + Acetyl-CoA in the cytosol. acetaldehyde:NAD+ oxidoreductase (CoA-acetylating) (EC 1.2.1.10), no gene assigned.
- NAD + CoA + Butanal <-> H+ + NADH + Butyryl-CoA in the cytosol. butanal:NAD+ oxidoreductase (CoA-acylating) (EC 1.2.1.10), no gene assigned.

triethylamine degradation
- NAD + CoA + Acetaldehyde <-> H+ + NADH + Acetyl-CoA in the cytosol. acetaldehyde:NAD+ oxidoreductase (CoA-acetylating) (EC 1.2.1.10), no gene assigned.
- NAD + CoA + Butanal <-> H+ + NADH + Butyryl-CoA in the cytosol. butanal:NAD+ oxidoreductase (CoA-acylating) (EC 1.2.1.10), no gene assigned.

sulfoacetaldehyde degradation IV
- NAD + CoA + Acetaldehyde <-> H+ + NADH + Acetyl-CoA in the cytosol. acetaldehyde:NAD+ oxidoreductase (CoA-acetylating) (EC 1.2.1.10), no gene assigned.
- NAD + CoA + Butanal <-> H+ + NADH + Butyryl-CoA in the cytosol. butanal:NAD+ oxidoreductase (CoA-acylating) (EC 1.2.1.10), no gene assigned.

acetate and ATP formation from acetyl-CoA I
- Phosphate + Acetyl-CoA <-> CoA + Acetylphosphate in the cytosol. acetyl-CoA:phosphate acetyltransferase (EC 2.3.1.8), no gene assigned.
- ATP + Acetate <-> ADP + Acetylphosphate in the cytosol. ATP:acetate phosphotransferase (EC 2.7.2.15, 2.7.2.1), encoded by NZ_CP036532_1_2401420_2402550.

sulfoacetaldehyde degradation I
- Phosphate + Acetyl-CoA <-> CoA + Acetylphosphate in the cytosol. acetyl-CoA:phosphate acetyltransferase (EC 2.3.1.8), no gene assigned.
- Phosphate + Sulfoacetaldehyde -> Acetylphosphate + Sulfite in the cytosol. acetyl-phosphate:sulfite S-acetyltransferase (acyl-phosphate hydrolysing, 2-oxoethyl-forming) (EC 2.3.3.15, 4.4.1.12), no gene assigned.

pyruvate fermentation to acetate II
- Phosphate + Acetyl-CoA <-> CoA + Acetylphosphate in the cytosol. acetyl-CoA:phosphate acetyltransferase (EC 2.3.1.8), no gene assigned.
- ATP + Acetate <-> ADP + Acetylphosphate in the cytosol. ATP:acetate phosphotransferase (EC 2.7.2.15, 2.7.2.1), encoded by NZ_CP036532_1_2401420_2402550.

acetoacetate degradation (to acetyl CoA)
- 2 Acetyl-CoA <-> CoA + Acetoacetyl-CoA in the cytosol. Acetyl-CoA:acetyl-CoA C-acetyltransferase (EC 2.3.1.9), encoded by NZ_CP036532_1_2287126_2288313 or NZ_CP036532_1_377404_378609 or NZ_CP036532_1_97785_96613.
- Acetyl-CoA + Butyryl-CoA <-> CoA + 3-Oxohexanoyl-CoA in the cytosol. butanoyl-CoA:acetyl-CoA C-butanoyltransferase (EC 2.3.1.9, 2.3.1.16), no gene assigned.

L-glutamate degradation I
- H2O + NAD + L-Glutamate <-> H+ + NH3 + NADH + 2-Oxoglutarate in the cytosol. L-Glutamate:NAD+ oxidoreductase (deaminating) (EC 1.4.1.3), encoded by NZ_CP036532_1_810113_811417.

L-glutamate biosynthesis II
- H2O + NAD + L-Glutamate <-> H+ + NH3 + NADH + 2-Oxoglutarate in the cytosol. L-Glutamate:NAD+ oxidoreductase (deaminating) (EC 1.4.1.3), encoded by NZ_CP036532_1_810113_811417.
- H2O + L-Glutamate + NADP <-> H+ + NH3 + 2-Oxoglutarate + NADPH in the cytosol. L-Glutamate:NADP+ oxidoreductase (deaminating) (EC 1.4.1.4), encoded by (NZ_CP036532_1_2376270_2374945 or NZ_CP036532_1_3015206_3013749) and NZ_CP036532_1_3020937_3016342.

L-glutamate degradation X
- H2O + NAD + L-Glutamate <-> H+ + NH3 + NADH + 2-Oxoglutarate in the cytosol. L-Glutamate:NAD+ oxidoreductase (deaminating) (EC 1.4.1.3), encoded by NZ_CP036532_1_810113_811417.
- H2O + L-Glutamate + NADP <-> H+ + NH3 + 2-Oxoglutarate + NADPH in the cytosol. L-Glutamate:NADP+ oxidoreductase (deaminating) (EC 1.4.1.4), encoded by (NZ_CP036532_1_2376270_2374945 or NZ_CP036532_1_3015206_3013749) and NZ_CP036532_1_3020937_3016342.

ethene biosynthesis IV (engineered)
- H2O + NAD + L-Glutamate <-> H+ + NH3 + NADH + 2-Oxoglutarate in the cytosol. L-Glutamate:NAD+ oxidoreductase (deaminating) (EC 1.4.1.3), encoded by NZ_CP036532_1_810113_811417.

L-glutamate biosynthesis III
- H2O + L-Glutamate + NADP <-> H+ + NH3 + 2-Oxoglutarate + NADPH in the cytosol. L-Glutamate:NADP+ oxidoreductase (deaminating) (EC 1.4.1.4), encoded by (NZ_CP036532_1_2376270_2374945 or NZ_CP036532_1_3015206_3013749) and NZ_CP036532_1_3020937_3016342.

L-glutamine degradation I
- H2O + L-Glutamine -> NH3 + L-Glutamate in the cytosol. L-Glutamine amidohydrolase (EC 3.5.1.38, 3.5.1.2), encoded by NZ_CP036532_1_2119363_2120013.
- H2O + D-Glutamine -> NH3 + D-Glutamate in the cytosol. D-Glutamine amidohydrolase (EC 3.5.1.38, 3.5.1.2), encoded by NZ_CP036532_1_2119363_2120013.

L-glutamate biosynthesis I
- H2O + L-Glutamine -> NH3 + L-Glutamate in the cytosol. L-Glutamine amidohydrolase (EC 3.5.1.38, 3.5.1.2), encoded by NZ_CP036532_1_2119363_2120013.
- H2O + D-Glutamine -> NH3 + D-Glutamate in the cytosol. D-Glutamine amidohydrolase (EC 3.5.1.38, 3.5.1.2), encoded by NZ_CP036532_1_2119363_2120013.

L-alanine degradation III
- 2-Oxoglutarate + L-Alanine <-> Pyruvate + L-Glutamate in the cytosol. L-Alanine:2-oxoglutarate aminotransferase (EC 2.6.1.2), no gene assigned.

L-alanine biosynthesis II
- 2-Oxoglutarate + L-Alanine <-> Pyruvate + L-Glutamate in the cytosol. L-Alanine:2-oxoglutarate aminotransferase (EC 2.6.1.2), no gene assigned.

D-arabinose degradation III
- H2O + NADP + 2,5-Dioxopentanoate <-> 2 H+ + 2-Oxoglutarate + NADPH in the cytosol. 2,5-dioxopentanoate:NADP+ 5-oxidoreductase (EC 1.2.1.3, 1.1.1.70), encoded by NZ_CP036532_1_1265319_1264015 or NZ_CP036532_1_2038252_2039673 or NZ_CP036532_1_2249264_2247795 or NZ_CP036532_1_2904994_2906442 or NZ_CP036532_1_3110084_3108684 or NZ_CP036532_1_3247791_3246301 or NZ_CP036532_1_3283739_3282312 or NZ_CP036532_1_577726_579150 or NZ_CP036532_1_674118_675515 or NZ_CP036532_1_830655_829297.

D-glucarate degradation II
- H+ + 5-Dehydro-4-deoxy-D-glucarate -> H2O + CO2 + 2,5-Dioxopentanoate in the cytosol. 5-Dehydro-4-deoxy-D-glucarate hydro-lyase (decarboxylating) (EC 4.2.1.41), no gene assigned.
- H2O + NADP + 2,5-Dioxopentanoate <-> 2 H+ + 2-Oxoglutarate + NADPH in the cytosol. 2,5-dioxopentanoate:NADP+ 5-oxidoreductase (EC 1.2.1.3, 1.1.1.70), encoded by NZ_CP036532_1_1265319_1264015 or NZ_CP036532_1_2038252_2039673 or NZ_CP036532_1_2249264_2247795 or NZ_CP036532_1_2904994_2906442 or NZ_CP036532_1_3110084_3108684 or NZ_CP036532_1_3247791_3246301 or NZ_CP036532_1_3283739_3282312 or NZ_CP036532_1_577726_579150 or NZ_CP036532_1_674118_675515 or NZ_CP036532_1_830655_829297.

D-xylose degradation III
- H2O + NADP + 2,5-Dioxopentanoate <-> 2 H+ + 2-Oxoglutarate + NADPH in the cytosol. 2,5-dioxopentanoate:NADP+ 5-oxidoreductase (EC 1.2.1.3, 1.1.1.70), encoded by NZ_CP036532_1_1265319_1264015 or NZ_CP036532_1_2038252_2039673 or NZ_CP036532_1_2249264_2247795 or NZ_CP036532_1_2904994_2906442 or NZ_CP036532_1_3110084_3108684 or NZ_CP036532_1_3247791_3246301 or NZ_CP036532_1_3283739_3282312 or NZ_CP036532_1_577726_579150 or NZ_CP036532_1_674118_675515 or NZ_CP036532_1_830655_829297.
- D-Xylonate -> H2O + 2-Dehydro-3-deoxy-D-xylonate in the cytosol. D-Xylonate hydro-lyase (EC 4.2.1.82), no gene assigned.

L-lyxonate degradation
- H2O + NADP + 2,5-Dioxopentanoate <-> 2 H+ + 2-Oxoglutarate + NADPH in the cytosol. 2,5-dioxopentanoate:NADP+ 5-oxidoreductase (EC 1.2.1.3, 1.1.1.70), encoded by NZ_CP036532_1_1265319_1264015 or NZ_CP036532_1_2038252_2039673 or NZ_CP036532_1_2249264_2247795 or NZ_CP036532_1_2904994_2906442 or NZ_CP036532_1_3110084_3108684 or NZ_CP036532_1_3247791_3246301 or NZ_CP036532_1_3283739_3282312 or NZ_CP036532_1_577726_579150 or NZ_CP036532_1_674118_675515 or NZ_CP036532_1_830655_829297.

D-xylose degradation V
- H2O + NADP + 2,5-Dioxopentanoate <-> 2 H+ + 2-Oxoglutarate + NADPH in the cytosol. 2,5-dioxopentanoate:NADP+ 5-oxidoreductase (EC 1.2.1.3, 1.1.1.70), encoded by NZ_CP036532_1_1265319_1264015 or NZ_CP036532_1_2038252_2039673 or NZ_CP036532_1_2249264_2247795 or NZ_CP036532_1_2904994_2906442 or NZ_CP036532_1_3110084_3108684 or NZ_CP036532_1_3247791_3246301 or NZ_CP036532_1_3283739_3282312 or NZ_CP036532_1_577726_579150 or NZ_CP036532_1_674118_675515 or NZ_CP036532_1_830655_829297.
- D-Xylonate -> H2O + 2-Dehydro-3-deoxy-D-xylonate in the cytosol. D-Xylonate hydro-lyase (EC 4.2.1.82), no gene assigned.

oxalate degradation IV
- 2 H+ + O2 + Oxalate -> 2 CO2 + H2O2 in the cytosol. oxalate:oxygen oxidoreductase (EC 1.2.3.4), encoded by NZ_CP036532_1_3355597_3356994 or NZ_CP036532_1_3382247_3380844.

UDP-alpha-D-glucuronate biosynthesis (from UDP-glucose)
- H2O + 2 NAD + UDP-glucose <-> 3 H+ + 2 NADH + UDPglucuronate in the cytosol. UDP-glucose:NAD+ 6-oxidoreductase (EC 1.1.1.22), no gene assigned.

teichuronic acid biosynthesis (B. subtilis 168)
- H2O + 2 NAD + UDP-glucose <-> 3 H+ + 2 NADH + UDPglucuronate in the cytosol. UDP-glucose:NAD+ 6-oxidoreductase (EC 1.1.1.22), no gene assigned.
- UDP-N-acetylglucosamine <-> UDP-N-acetyl-D-galactosamine in the cytosol. UDP-N-acetyl-D-glucosamine 4-epimerase (EC 5.1.3.7), encoded by NZ_CP036532_1_3078305_3079306.

UDP-beta-L-rhamnose biosynthesis
- UDP-glucose -> H2O + UDP-4-oxo-6-deoxy-D-glucose in the cytosol. UDP-glucose 4,6-hydro-lyase (UDP-4-dehydro-6-deoxy-D-glucose-forming) (EC 4.2.1.76), encoded by NZ_CP036532_1_1912872_1913852.

glycine degradation (Stickland reaction)
- ATP + Acetate <-> ADP + Acetylphosphate in the cytosol. ATP:acetate phosphotransferase (EC 2.7.2.15, 2.7.2.1), encoded by NZ_CP036532_1_2401420_2402550.

citrate degradation
- (3S)-Citryl-CoA <-> H+ + Acetyl-CoA + Oxaloacetate in the cytosol. (3S)-citryl-CoA oxaloacetate-lyase (acetyl-CoA-forming) (EC 4.1.3.34), no gene assigned.
- H+ + O2 + NADH + phenazine-1-carboxylic acid <-> H2O + CO2 + NAD + 1-hydroxyphenazine in the cytosol. 1-hydroxyphenazine synthase (EC 1.14.13.218), encoded by NZ_CP036532_1_579162_579908.

glyphosate degradation II
- H2O + O2 + Glycine -> H2O2 + Glyoxalate + NH3 in the cytosol. glycine:oxygen oxidoreductase (deaminating) (EC 1.4.3.3), encoded by NZ_CP036532_1_2558661_2557510.
- H2O + O2 + D-Alanine -> Pyruvate + H2O2 + NH3 in the cytosol. D-alanine:oxygen oxidoreductase (deaminating) (EC 1.4.3.3), encoded by NZ_CP036532_1_2558661_2557510.

glycine biosynthesis III
- Glyoxalate + L-Alanine -> Pyruvate + Glycine in the cytosol. L-Alanine:glyoxylate aminotransferase (EC 2.6.1.44), no gene assigned.

L-alanine degradation IV
- H2O + NAD + L-Alanine -> H+ + Pyruvate + NH3 + NADH in the cytosol. L-Alanine:NAD+ oxidoreductase (deaminating) (EC 1.4.1.1), encoded by NZ_CP036532_1_1622625_1623734.

L-alanine degradation I
- L-Alanine <-> D-Alanine in the cytosol. alanine racemase (EC 5.1.1.10, 5.1.1.1), encoded by NZ_CP036532_1_1323974_1322889.

ansatrienin biosynthesis
- L-Alanine <-> D-Alanine in the cytosol. alanine racemase (EC 5.1.1.10, 5.1.1.1), encoded by NZ_CP036532_1_1323974_1322889.

PWY-8072
- L-Alanine <-> D-Alanine in the cytosol. alanine racemase (EC 5.1.1.10, 5.1.1.1), encoded by NZ_CP036532_1_1323974_1322889.

UDP-N-acetyl-D-galactosamine biosynthesis I
- UDP-N-acetylglucosamine <-> UDP-N-acetyl-D-galactosamine in the cytosol. UDP-N-acetyl-D-glucosamine 4-epimerase (EC 5.1.3.7), encoded by NZ_CP036532_1_3078305_3079306.

6-hydroxymethyl-dihydropterin diphosphate biosynthesis III (Chlamydia)
- 3 H2O + GTP -> PPi + 3 H+ + Formate + 2,5-Diamino-6-(5'-phosphoribosylamino)-4-pyrimidineone in the cytosol. GTP 7,8-8,9-dihydrolase (diphosphate-forming) (EC 3.5.4.25), encoded by NZ_CP036532_1_986437_985370.
- Dihydroneopterin -> Glycolaldehyde + 6-hydroxymethyl dihydropterin in the cytosol. 2-amino-4-hydroxy-6-(D-erythro-1,2,3-trihydroxypropyl)-7,8-dihydropteridine glycolaldehyde-lyase (EC 4.1.2.25), no gene assigned.

PWY0-1601
- H+ + L-Lysine -> CO2 + Cadaverine in the cytosol. L-lysine carboxy-lyase (cadaverine-forming) (EC 4.1.1.18), no gene assigned.

lupanine biosynthesis
- H+ + L-Lysine -> CO2 + Cadaverine in the cytosol. L-lysine carboxy-lyase (cadaverine-forming) (EC 4.1.1.18), no gene assigned.

desferrioxamine E biosynthesis
- H+ + L-Lysine -> CO2 + Cadaverine in the cytosol. L-lysine carboxy-lyase (cadaverine-forming) (EC 4.1.1.18), no gene assigned.

desferrioxamine B biosynthesis
- H+ + L-Lysine -> CO2 + Cadaverine in the cytosol. L-lysine carboxy-lyase (cadaverine-forming) (EC 4.1.1.18), no gene assigned.

bisucaberin biosynthesis
- H+ + L-Lysine -> CO2 + Cadaverine in the cytosol. L-lysine carboxy-lyase (cadaverine-forming) (EC 4.1.1.18), no gene assigned.

3-dehydroquinate biosynthesis II (archaea)
- ATP + L-Aspartate <-> ADP + 4-Phospho-L-aspartate in the cytosol. ATP:L-aspartate 4-phosphotransferase (EC 2.7.2.4), encoded by NZ_CP036532_1_3218676_3219923.
- Phosphate + NADP + L-Aspartate4-semialdehyde <-> H+ + NADPH + 4-Phospho-L-aspartate in the cytosol. L-Aspartate-4-semialdehyde:NADP+ oxidoreductase (phosphorylating) (EC 1.2.1.11), encoded by NZ_CP036532_1_144510_145508.